Organism: Gossypium hirsutum
Source: MapMan bin assignment (PLAZA 5.0)

Genes assigned to this bin (7):
Gohir.D05G150366, Gohir.D06G204200, Gohir.A06G196700, Gohir.D05G150432, Gohir.A05G147900, Gohir.A06G138500, Gohir.D06G143200

MapMan bin: Lipid metabolism > fatty acid biosynthesis > acetyl-CoA generation > plastidial pyruvate dehydrogenase complex > E1 pyruvate dehydrogenase subcomplex > subunit beta
Identifier: 5.1.2.2.1.2
Parent bin: Lipid metabolism > fatty acid biosynthesis > acetyl-CoA generation > plastidial pyruvate dehydrogenase complex > E1 pyruvate dehydrogenase subcomplex
